Pyrimidine metabolism - Treponema pallidum subsp. pallidum Nichols
KEGG pathway tpa00240
Organism: Treponema pallidum subsp. pallidum Nichols (Prokaryotes > Bacteria > Spirochaetota > Treponema)
Derived from the reference map by orthology, which does not show that the pathway is active here.
Class: Metabolism > Nucleotide metabolism

[Pyrimidine deoxyribonucleotide biosynthesis, UDP => dTTP (module M00938, complete in this genome)]
Step 1: UDP => dUDP. dUDP + Thioredoxin disulfide + H2O <=> Thioredoxin + UDP (R02018, EC 1.17.4.1). Catalysed by ribonucleoside-diphosphate reductase alpha chain: TP_1008; ribonucleoside-diphosphate reductase beta chain: TP_0053.
Step 2: dUDP <=> dUTP. ATP + dUDP <=> ADP + dUTP (R02331, EC 2.7.4.6). Catalysed by nucleoside-diphosphate kinase: TP_1010.
Step 3: dUTP => dUMP. dUTP + H2O <=> dUMP + Diphosphate (R02100, EC 3.6.1.23). Catalysed by dUTP diphosphatase: TP_0885.
Step 4: dUMP => dTMP. 5,10-Methylenetetrahydrofolate + dUMP + NADPH + H+ <=> Tetrahydrofolate + dTMP + NADP+ (R06613, EC 2.1.1.148). Catalysed by thymidylate synthase (FAD): TP_1007.
Step 5: dTMP => dTDP. ATP + dTMP <=> ADP + dTDP (R02094, EC 2.7.4.9). Catalysed by dTMP kinase: TP_0354.
Step 6: dTDP <=> dTTP. ATP + dTDP <=> ADP + dTTP (R02093, EC 2.7.4.6). Catalysed by nucleoside-diphosphate kinase: TP_1010.

[Pyrimidine ribonucleotide biosynthesis, UMP => UDP/UTP,CDP/CTP (module M00052, complete in this genome)]
Step 1: UMP <=> UDP. ATP + UMP <=> ADP + UDP (R00158, EC 2.7.4.22). Catalysed by uridylate kinase: TP_0099.
Step 2: UDP <=> UTP. ATP + UDP <=> ADP + UTP (R00156, EC 2.7.4.6). Catalysed by nucleoside-diphosphate kinase: TP_1010.
Step 3: UTP => CTP. ATP + UTP + Ammonia <=> ADP + Orthophosphate + CTP (R00571, EC 6.3.4.2). Catalysed by CTP synthase: TP_0305. Alternatively: ATP + UTP + L-Glutamine + H2O <=> ADP + Orthophosphate + CTP + L-Glutamate (R00573, EC 6.3.4.2). Catalysed by CTP synthase: TP_0305.
Step 4: CTP <=> CDP. ATP + CDP <=> ADP + CTP (R00570, EC 2.7.4.6). Catalysed by nucleoside-diphosphate kinase: TP_1010.

[Deoxyribonucleotide biosynthesis, ADP/GDP/CDP/UDP => dATP/dGTP/dCTP/dUTP (module M00053, complete in this genome)]
Step 1: ADP => dADP. dADP + Thioredoxin disulfide + H2O <=> Thioredoxin + ADP (R02017, EC 1.17.4.1). Catalysed by ribonucleoside-diphosphate reductase alpha chain: TP_1008; ribonucleoside-diphosphate reductase beta chain: TP_0053.
Step 2: dADP => dATP. ATP + dADP <=> ADP + dATP (R01137, EC 2.7.4.6). Catalysed by nucleoside-diphosphate kinase: TP_1010.
Step 3: New starting compound: GDP => dGDP. dGDP + Thioredoxin disulfide + H2O <=> GDP + Thioredoxin (R02019, EC 1.17.4.1). Catalysed by ribonucleoside-diphosphate reductase alpha chain: TP_1008; ribonucleoside-diphosphate reductase beta chain: TP_0053.
Step 4: dGDP => dGTP. ATP + dGDP <=> ADP + dGTP (R01857, EC 2.7.4.6). Catalysed by nucleoside-diphosphate kinase: TP_1010.
Step 5: New starting compound: CDP => dCDP. dCDP + Thioredoxin disulfide + H2O <=> Thioredoxin + CDP (R02024, EC 1.17.4.1). Catalysed by ribonucleoside-diphosphate reductase alpha chain: TP_1008; ribonucleoside-diphosphate reductase beta chain: TP_0053.
Step 6: dCDP <=> dCTP. ATP + dCDP <=> ADP + dCTP (R02326, EC 2.7.4.6). Catalysed by nucleoside-diphosphate kinase: TP_1010.
Step 7: New starting compound: UDP => dUDP. Reaction R02018 (TP_1008, TP_0053), as in step 1 of module M00938.
Step 8: dUDP <=> dUTP. Reaction R02331 (TP_1010), as in step 2 of module M00938.

[Further reactions]
  Uracil => UMP. UMP + Diphosphate <=> Uracil + 5-Phospho-alpha-D-ribose 1-diphosphate (R00966, EC 2.4.2.9). Catalysed by uracil phosphoribosyltransferase: TP_0448.
  UMP => Uridine. UMP + H2O <=> Uridine + Orthophosphate (R00963, EC 3.1.3.5). Catalysed by 5'/3'-nucleotidase: TP_0419; 5'-nucleotidase / UDP-sugar diphosphatase: TP_0104.
  Uridine <=> Uracil. Uridine + Orthophosphate <=> Uracil + alpha-D-Ribose 1-phosphate (R01876, EC 2.4.2.3). Catalysed by uridine phosphorylase: TP_1027.
  dUMP => dUDP. ATP + dUMP <=> ADP + dUDP (R02098, EC 2.7.4.9). Catalysed by dTMP kinase: TP_0354.
  dUMP => Deoxyuridine. dUMP + H2O <=> Deoxyuridine + Orthophosphate (R02102, EC 3.1.3.5). Catalysed by 5'/3'-nucleotidase: TP_0419; 5'-nucleotidase / UDP-sugar diphosphatase: TP_0104.
  Deoxyuridine <=> Uracil. Deoxyuridine + Orthophosphate <=> Uracil + 2-Deoxy-D-ribose 1-phosphate (R02484, EC 2.4.2.3). Catalysed by uridine phosphorylase: TP_1027.
  dTMP => Thymidine. dTMP + H2O <=> Thymidine + Orthophosphate (R01569, EC 3.1.3.5). Catalysed by 5'/3'-nucleotidase: TP_0419; 5'-nucleotidase / UDP-sugar diphosphatase: TP_0104.
  CMP => Cytidine. CMP + H2O <=> Cytidine + Orthophosphate (R00511, EC 3.1.3.5). Catalysed by 5'/3'-nucleotidase: TP_0419; 5'-nucleotidase / UDP-sugar diphosphatase: TP_0104.
  CMP <=> CDP. ATP + CMP <=> ADP + CDP (R00512, EC 2.7.4.25). Catalysed by CMP/dCMP kinase: TP_0342.
  dCMP => dUMP. dCMP + H2O <=> dUMP + Ammonia (R01663, EC 3.5.4.12). Catalysed by dCMP deaminase: TP_0274.
  dCMP => Deoxycytidine. dCMP + H2O <=> Deoxycytidine + Orthophosphate (R01664, EC 3.1.3.5). Catalysed by 5'/3'-nucleotidase: TP_0419; 5'-nucleotidase / UDP-sugar diphosphatase: TP_0104.
  dCMP <=> dCDP. ATP + dCMP <=> ADP + dCDP (R01665, EC 2.7.4.25). Catalysed by CMP/dCMP kinase: TP_0342.
  2'-Deoxy-5-hydroxymethylcytidine-5'-diphosphate => 2'-Deoxy-5-hydroxymethylcytidine-5'-triphosphate. 2'-Deoxy-5-hydroxymethylcytidine-5'-diphosphate + ATP <=> 2'-Deoxy-5-hydroxymethylcytidine-5'-triphosphate + ADP (R00139, EC 2.7.4.6). Catalysed by nucleoside-diphosphate kinase: TP_1010.
  3'-UMP => Uridine. 3'-UMP + H2O <=> Uridine + Orthophosphate (R01877, EC 3.1.3.6). Catalysed by 5'/3'-nucleotidase: TP_0419.
  3'-CMP => Cytidine. 3'-CMP + H2O <=> Cytidine + Orthophosphate (R02370, EC 3.1.3.6). Catalysed by 5'/3'-nucleotidase: TP_0419.

[Compounds on the reference map, across all species]
UDP; DNA; RNA; CMP; CTP; L-Glutamine; UTP; Urea; beta-Alanine; UMP; Uracil; CDP; 5-Phospho-alpha-D-ribose 1-diphosphate; Carbamoyl phosphate; Thymine; Thymidine; 3-Oxopropanoate; dCMP; Orotate; Uridine; (S)-Dihydroorotate; dTDP; dTMP; dUMP; Cytosine; Malonate; 5,6-Dihydrouracil; N-Carbamoyl-L-aspartate; dCTP; dTTP; dUTP; Cytidine; Deoxyuridine; 2-Deoxy-D-ribose 1-phosphate; dCDP; Barbiturate; Deoxycytidine; 3-Hydroxypropanoate; Orotidine 5'-phosphate; Pseudouridine 5'-phosphate; (R)-3-Amino-2-methylpropanoate; dUDP; 3'-UMP; Carbamate; Pseudouridine; Methylmalonate; 2',3'-Cyclic CMP; 2',3'-Cyclic UMP; 5-Methylcytosine; 3-Ureidopropionate; 5-Hydroxymethyldeoxycytidylate; 5-Methylbarbiturate; 3'-CMP; P1,P4-Bis(5'-uridyl) tetraphosphate; 2'-Deoxy-5-hydroxymethylcytidine-5'-diphosphate; 2'-Deoxy-5-hydroxymethylcytidine-5'-triphosphate; 3-Oxo-3-ureidopropanoate; (Z)-3-Ureidoacrylate peracid; (Z)-3-Peroxyaminoacrylate; Aminoacrylate; Ureidoacrylate; 3-Oxo-3-ureidoisobutyrate; (R)-5,6-Dihydrothymine; (R)-3-Ureidoisobutyrate

[Modules complete in this genome]
  Pyrimidine ribonucleotide biosynthesis, UMP => UDP/UTP,CDP/CTP (M00052)
  Deoxyribonucleotide biosynthesis, ADP/GDP/CDP/UDP => dATP/dGTP/dCTP/dUTP (M00053)
  Pyrimidine deoxyribonucleotide biosynthesis, UDP => dTTP (M00938)

[Related pathways]
  Pentose phosphate pathway; Alanine, aspartate and glutamate metabolism
